L-isoleucine biosynthesis in Lutibacter oricola

Class: Amino-acid biosynthesis. Proteins placed by automatic annotation (unreviewed entries).

Sub-pathway: 2-oxobutanoate from L-threonine
Step 1 of 1: threonine ammonia-lyase (EC 4.3.1.19). Genes: ilvA (SAMN05444411_10943, A0A1H3EE50)
  L-threonine = 2-oxobutanoate + NH4(+) [RHEA:22108]

Sub-pathway: L-isoleucine from 2-oxobutanoate
Step 1 of 4: acetolactate synthase (EC 2.2.1.6). Genes: SAMN05444411_10946 (A0A1H3EC63), SAMN05444411_10945 (A0A1H3EC69)
  2 pyruvate + H(+) = (2S)-2-acetolactate + CO2 [RHEA:25249]
Step 3 of 4: dihydroxy-acid dehydratase (EC 4.2.1.9). Genes: ilvD (SAMN05444411_10947, A0A1H3EC47)
  (2R)-2,3-dihydroxy-3-methylbutanoate = 3-methyl-2-oxobutanoate + H2O [RHEA:24809]
  (2R,3R)-2,3-dihydroxy-3-methylpentanoate = (S)-3-methyl-2-oxopentanoate + H2O [RHEA:27694]
Step 3 of 4: dihydroxy-acid dehydratase (EC 4.2.1.9). Genes: ilvD (SAMN05444411_102218, A0A1H2WK10)
  (2R,3R)-2,3-dihydroxy-3-methylpentanoate = (S)-3-methyl-2-oxopentanoate + H2O [RHEA:27694]
  (2R)-2,3-dihydroxy-3-methylbutanoate = 3-methyl-2-oxobutanoate + H2O [RHEA:24809]
Step 4 of 4: branched-chain-amino-acid transaminase (EC 2.6.1.42). Genes: SAMN05444411_101866 (A0A1H2U223)
  L-leucine + 2-oxoglutarate = 4-methyl-2-oxopentanoate + L-glutamate [RHEA:18321]
  L-valine + 2-oxoglutarate = 3-methyl-2-oxobutanoate + L-glutamate [RHEA:24813]
  L-isoleucine + 2-oxoglutarate = (S)-3-methyl-2-oxopentanoate + L-glutamate [RHEA:24801]

Not placed at a step:
Other members. Genes: SAMN05444411_10944 (A0A1H3EBU8)
